Organism: Thermosipho melanesiensis BI429. Proteins placed by automatic annotation (unreviewed entries).

Member: holo-[acyl-carrier-protein] synthase (EC 2.7.8.7). Genes: acpS (Tmel_1863, A6LP46)
  apo-[ACP] + CoA = holo-[ACP] + adenosine 3',5'-bisphosphate + H(+) [RHEA:12068]
Other members. Genes: Tmel_0646 (A6LKQ9)

Pathway: tetrahydrofolate biosynthesis (cofactor biosynthesis) in Thermosipho melanesiensis BI429.
